EMBL GEMs Acinetobacter gerneri DSM 14967 CIP 107464: Glycine and Serine Metabolism
Organism: Acinetobacter gerneri DSM 14967 CIP 107464
9 reactions and 14 genes.
The model file names no subsystems; reactions are grouped by the subsystem or pathway that their identifiers have in BiGG, VMH, KEGG or MetaCyc, so a group may be only a fragment of its pathway.

1. D-serine dehydrogenase
   Nicotinamide adenine dinucleotide phosphate + D-Serine <-> 2-Aminomalonate semialdehyde + H+ + Nicotinamide adenine dinucleotide phosphate - reduced  (cytosol)
   Genes: F960_RS13280

2. L-serine dehydrogenase, EC 1.1.1.276
   Nicotinamide adenine dinucleotide phosphate + L-Serine <-> 2-Aminomalonate semialdehyde + H+ + Nicotinamide adenine dinucleotide phosphate - reduced  (cytosol)
   Genes: F960_RS13280 or F960_RS12515

3. Glycerate kinase, EC 2.7.1.31
   ATP + (R)-Glycerate -> D-Glycerate 2-phosphate + ADP + H+  (cytosol)
   Genes: F960_RS01260

4. Phosphoglycerate dehydrogenase, EC 1.1.1.95
   3-Phospho-D-glycerate + Nicotinamide adenine dinucleotide -> 3-Phosphohydroxypyruvate + H+ + Nicotinamide adenine dinucleotide - reduced  (cytosol)
   Genes: serA

5. Phosphoserine transaminase, EC 2.6.1.52
   3-Phosphohydroxypyruvate + L-Glutamate -> 2-Oxoglutarate + O-Phospho-L-serine  (cytosol)
   Genes: serC or phnW

6. Phosphoserine phosphatase (L-serine), EC 3.1.3.3
   H2O + O-Phospho-L-serine -> Phosphate + L-Serine  (cytosol)
   Genes: F960_RS01595 or F960_RS11240 or F960_RS12905 or serB

7. Glycine hydroxymethyltransferase, reversible, EC 2.1.2.1
   L-Serine + 5,6,7,8-Tetrahydrofolate <-> Glycine + H2O + 5,10-Methylenetetrahydrofolate  (cytosol)
   Genes: glyA

8. Glycine C-acetyltransferase, EC 2.3.1.37
   Acetyl-CoA + Glycine <-> L-2-Amino-3-oxobutanoate + Coenzyme A  (cytosol)
   Genes: F960_RS15350

9. L-serine deaminase, EC 4.3.1.19
   L-Serine -> Ammonium + Pyruvate  (cytosol)
   Genes: ilvA or F960_RS17545